Pathway: Citrate cycle (TCA cycle) - Epargyreus clarus
KEGG pathway eclr00020
Organism: Epargyreus clarus (Eukaryotes > Animals > Insects > Lepidoptera)
Projected from a reference pathway through KEGG orthologs, so not all of it need apply to this organism.
Only part of this genome's gene assignments is listed here.
Class: Metabolism > Carbohydrate metabolism

The citrate cycle (TCA cycle, Krebs cycle) is an important aerobic pathway for the final steps of the oxidation of carbohydrates and fatty acids. The cycle starts with acetyl-CoA, the activated form of acetate, derived from glycolysis and pyruvate oxidation for carbohydrates and from beta oxidation of fatty acids. The two-carbon acetyl group in acetyl-CoA is transferred to the four-carbon compound of oxaloacetate to form the six-carbon compound of citrate. In a series of reactions two carbons in citrate are oxidized to CO2 and the reaction pathway supplies NADH for use in the oxidative phosphorylation and other metabolic processes. The pathway also supplies important precursor metabolites including 2-oxoglutarate. At the end of the cycle the remaining four-carbon part is transformed back to oxaloacetate. According to the genome sequence data, many organisms seem to lack genes for the full cycle, but contain genes for specific segments.

## Citrate cycle, second carbon oxidation, 2-oxoglutarate => oxaloacetate (module M00011, complete in this genome)
1. 2-Oxoglutarate + Enzyme N6-(lipoyl)lysine => [Dihydrolipoyllysine-residue succinyltransferase] S-succinyldihydrolipoyllysine. 2-Oxoglutarate + Thiamin diphosphate <=> 3-Carboxy-1-hydroxypropyl-ThPP + CO2 (R00621, EC 1.2.4.2). Catalysed by 2-oxoglutarate dehydrogenase E1 component: Nc73EF (140751002), 140753498. Then: 3-Carboxy-1-hydroxypropyl-ThPP + Enzyme N6-(lipoyl)lysine <=> [Dihydrolipoyllysine-residue succinyltransferase] S-succinyldihydrolipoyllysine + Thiamin diphosphate (R03316, EC 1.2.4.2). Catalysed by 2-oxoglutarate dehydrogenase E1 component: Nc73EF, 140753498. Alternatively: 2-Oxoglutarate + Enzyme N6-(lipoyl)lysine <=> [Dihydrolipoyllysine-residue succinyltransferase] S-succinyldihydrolipoyllysine + CO2 (R01700, EC 1.2.4.2). Catalysed by 2-oxoglutarate dehydrogenase E1 component: Nc73EF, 140753498.
2. [Dihydrolipoyllysine-residue succinyltransferase] S-succinyldihydrolipoyllysine <=> Succinyl-CoA + Enzyme N6-(dihydrolipoyl)lysine. Reaction R02570.
3. Enzyme N6-(dihydrolipoyl)lysine <=> Enzyme N6-(lipoyl)lysine. Enzyme N6-(dihydrolipoyl)lysine + NAD+ <=> Enzyme N6-(lipoyl)lysine + NADH + H+ (R07618, EC 1.8.1.4). Catalysed by dihydrolipoyl dehydrogenase: DLDH (140750989).
4. Succinyl-CoA <=> Succinate. GTP + Succinate + CoA <=> GDP + Orthophosphate + Succinyl-CoA (R00432, EC 6.2.1.4). Catalysed by succinyl-CoA synthetase alpha subunit: 140745390; succinyl-CoA synthetase beta subunit: ScsbetaA (140747451), ScsbetaG (140747548). Alternatively: ITP + Succinate + CoA <=> IDP + Orthophosphate + Succinyl-CoA (R00727, EC 6.2.1.4). Catalysed by succinyl-CoA synthetase alpha subunit: 140745390; succinyl-CoA synthetase beta subunit: ScsbetaA, ScsbetaG.
5. Succinate <=> Fumarate. Quinone + Succinate <=> Hydroquinone + Fumarate (R02164, EC 1.3.5.1). Catalysed by succinate dehydrogenase (ubiquinone) iron-sulfur subunit: SdhB (140745459), 140754390; succinate dehydrogenase (ubiquinone) membrane anchor subunit: SdhD (140742629).
6. Fumarate <=> (S)-Malate. (S)-Malate <=> Fumarate + H2O (R01082, EC 4.2.1.2). Catalysed by fumarate hydratase, class II: 140742952.
7. (S)-Malate <=> Oxaloacetate. (S)-Malate + NAD+ <=> Oxaloacetate + NADH + H+ (R00342, EC 1.1.1.37). Catalysed by malate dehydrogenase: Mdh1 (140749450).

## Citrate cycle, first carbon oxidation, oxaloacetate => 2-oxoglutarate (module M00010, complete in this genome)
1. Oxaloacetate + Acetyl-CoA <=> Citrate. Citrate + CoA <=> Acetyl-CoA + H2O + Oxaloacetate (R00351, EC 2.3.3.1). Catalysed by citrate synthase: kdn (140743277).
2. Citrate <=> Isocitrate. Reaction R01325 then R01900 or R01324.
3. Isocitrate => 2-Oxoglutarate. Isocitrate + NADP+ <=> Oxalosuccinate + NADPH + H+ (R01899, EC 1.1.1.42). Catalysed by isocitrate dehydrogenase: 140747384, Idh (140753149). Then: Oxalosuccinate <=> 2-Oxoglutarate + CO2 (R00268, EC 1.1.1.42). Catalysed by isocitrate dehydrogenase: 140747384, Idh. Alternatively: Isocitrate + NADP+ <=> 2-Oxoglutarate + CO2 + NADPH + H+ (R00267, EC 1.1.1.42). Catalysed by isocitrate dehydrogenase: 140747384, Idh. Alternatively: Isocitrate + NAD+ <=> 2-Oxoglutarate + CO2 + NADH + H+ (R00709, EC 1.1.1.41). Catalysed by isocitrate dehydrogenase (NAD+): Idh3b (140746516), Idh3a (140749273), Idh3g (140756873).

## Pyruvate oxidation, pyruvate => acetyl-CoA (module M00307, complete in this genome)
1. Pyruvate + Thiamin diphosphate => 2-(alpha-Hydroxyethyl)thiamine diphosphate. Pyruvate + Thiamin diphosphate <=> 2-(alpha-Hydroxyethyl)thiamine diphosphate + CO2 (R00014, EC 1.2.4.1). Catalysed by pyruvate dehydrogenase E1 component subunit alpha: L(b002) (140754509); pyruvate dehydrogenase E1 component subunit beta: Pdhb (140757880).
2. 2-(alpha-Hydroxyethyl)thiamine diphosphate + Enzyme N6-(lipoyl)lysine <=> [Dihydrolipoyllysine-residue acetyltransferase] S-acetyldihydrolipoyllysine + Thiamin diphosphate (R03270, EC 1.2.4.1). Catalysed by pyruvate dehydrogenase E1 component subunit alpha: L(b002); pyruvate dehydrogenase E1 component subunit beta: Pdhb.
3. [Dihydrolipoyllysine-residue acetyltransferase] S-acetyldihydrolipoyllysine <=> Acetyl-CoA + Enzyme N6-(dihydrolipoyl)lysine. Acetyl-CoA + Enzyme N6-(dihydrolipoyl)lysine <=> CoA + [Dihydrolipoyllysine-residue acetyltransferase] S-acetyldihydrolipoyllysine (R02569, EC 2.3.1.12). Catalysed by pyruvate dehydrogenase E2 component (dihydrolipoyllysine-residue acetyltransferase): muc (140754101).
  Alternative to steps 1-3: Pyruvate => Acetyl-CoA. Pyruvate + CoA + NAD+ <=> Acetyl-CoA + CO2 + NADH + H+ (R00209, EC 1.2.1.104). Catalysed by pyruvate dehydrogenase E1 component subunit alpha: L(b002); pyruvate dehydrogenase E1 component subunit beta: Pdhb; dihydrolipoyl dehydrogenase: DLDH; pyruvate dehydrogenase E2 component (dihydrolipoyllysine-residue acetyltransferase): muc.
4. Enzyme N6-(dihydrolipoyl)lysine <=> Enzyme N6-(lipoyl)lysine. Reaction R07618 (DLDH), as in step 3 of module M00011.

## Further reactions
  Acetyl-CoA + Oxaloacetate <=> Citrate. ATP + Citrate + CoA <=> ADP + Orthophosphate + Acetyl-CoA + Oxaloacetate (R00352, EC 2.3.3.8). Catalysed by ATP citrate (pro-S)-lyase: ATPCL (140752867).
  Oxaloacetate => Phosphoenolpyruvate. GTP + Oxaloacetate <=> GDP + Phosphoenolpyruvate + CO2 (R00431, EC 4.1.1.32). Catalysed by phosphoenolpyruvate carboxykinase (GTP): 140756369.
  Oxaloacetate => Phosphoenolpyruvate. ITP + Oxaloacetate <=> IDP + Phosphoenolpyruvate + CO2 (R00726, EC 4.1.1.32). Catalysed by phosphoenolpyruvate carboxykinase (GTP): 140756369.
  Pyruvate => Oxaloacetate. ATP + Pyruvate + HCO3- <=> ADP + Orthophosphate + Oxaloacetate (R00344, EC 6.4.1.1). Catalysed by pyruvate carboxylase: PCB (140750169).

## Modules complete in this genome
  Citrate cycle, first carbon oxidation, oxaloacetate => 2-oxoglutarate (M00010)
  Citrate cycle, second carbon oxidation, 2-oxoglutarate => oxaloacetate (M00011)
  Gluconeogenesis, oxaloacetate => fructose-6P (M00003)
  Pyruvate oxidation, pyruvate => acetyl-CoA (M00307)
